Menaquinone biosynthesis in Corynebacterium endometrii

Class: Quinol/quinone metabolism. Proteins placed by automatic annotation (unreviewed entries).

Sub-pathway: menaquinol from 1,4-dihydroxy-2-naphthoate
Step 1 of 2: 1,4-dihydroxy-2-naphthoate polyprenyltransferase (EC 2.5.1.74). Genes: menA (CENDO_01670, A0A4P7QFD4)
  an all-trans-polyprenyl diphosphate + 1,4-dihydroxy-2-naphthoate + H(+) = a 2-demethylmenaquinol + CO2 + diphosphate [RHEA:26478]
Step 2 of 2: demethylmenaquinone methyltransferase (EC 2.1.1.163). Genes: ubiE1 (CENDO_01730, A0A4V1CEC7)
  a 2-demethylmenaquinol + S-adenosyl-L-methionine = a menaquinol + S-adenosyl-L-homocysteine + H(+) [RHEA:42640]

Not placed at a step:
Member: o-succinylbenzoate synthase (EC 4.2.1.113). Genes: ykfB (CENDO_01700, A0A4P7QDG2)
  (1R,6R)-6-hydroxy-2-succinyl-cyclohexa-2,4-diene-1-carboxylate = 2-succinylbenzoate + H2O [RHEA:10196]
Member: 2-succinyl-5-enolpyruvyl-6-hydroxy-3-cyclohexene-1-carboxylic-acid synthase (EC 2.2.1.9). Genes: menD (CENDO_01715, A0A4P7QDM5)
  isochorismate + 2-oxoglutarate + H(+) = 5-enolpyruvoyl-6-hydroxy-2-succinyl-cyclohex-3-ene-1-carboxylate + CO2 [RHEA:25593]
Member: 1,4-dihydroxy-2-naphthoyl-CoA synthase (EC 4.1.3.36). Genes: menB (CENDO_01690, A0A4P7QE91)
  2-succinylbenzoyl-CoA + H(+) = 1,4-dihydroxy-2-naphthoyl-CoA + H2O [RHEA:26562]
